Organism: Rugamonas rivuli. Proteins placed by automatic annotation (unreviewed entries).

Sub-pathway: 3-deoxy-D-manno-octulosonate from D-ribulose 5-phosphate
Step 2 of 3: 3-deoxy-8-phosphooctulonate synthase (EC 2.5.1.55). Genes: kdsA (GEV01_05580, A0A843S9V5)
  D-arabinose 5-phosphate + phosphoenolpyruvate + H2O = 3-deoxy-alpha-D-manno-2-octulosonate-8-phosphate + phosphate [RHEA:14053]

Pathway: 3-deoxy-D-manno-octulosonate biosynthesis (carbohydrate biosynthesis) in Rugamonas rivuli.
